Enterococcus faecalis SY-1

Carbohydrate-active enzymes of this genome, by CAZy family (locus or protein name [GenBank protein]).
Taxonomy ID: 1351
Lineage: cellular organisms; Bacteria; Bacillati; Bacillota; Bacilli; Lactobacillales; Enterococcaceae; Enterococcus
Glycoside Hydrolases (GH) in 49 proteins; GlycosylTransferases (GT) in 25 proteins; Polysaccharide Lyases (PL) in 2 proteins; Carbohydrate Esterases (CE) in 4 proteins; Auxiliary Activitys (AA) in 2 proteins; Carbohydrate-Binding Modules (CBM) in 12 proteins

GH1
  KUO14_01140 [QXL81851.1]
  KUO14_05595 [QXL82659.1]
  KUO14_04430 [QXL82460.1]
  KUO14_07380 [QXL80419.1]
  KUO14_10955 [QXL81082.1]
  KUO14_01145 [QXL81852.1]
  KUO14_01235 (GenA) [QXL81870.1]
GH2
  KUO14_11465 (EbgA) [QXL81181.1]
GH3
  KUO14_05570 [QXL82655.1]
GH4
  KUO14_06400 [QXL82807.1]
GH13
  KUO14_07360 [QXL80416.1]
  KUO14_06100 [QXL82749.1]
  KUO14_06095 [QXL82748.1]
GH18
  KUO14_11905 [QXL81267.1]
  KUO14_01315 [QXL81886.1]
GH18+GH20
  KUO14_00480 [QXL81752.1]
GH23
  KUO14_06975 [QXL82912.1]
  KUO14_04120 [QXL82402.1]
GH25
  KUO14_09590 [QXL80824.1]
GH25+CBM50+CBM50
  KUO14_09010 [QXL80718.1]
  KUO14_06780 [QXL82877.1]
GH31
  KUO14_02230 [QXL82050.1]
GH32
  KUO14_07365 [QXL83016.1]
GH35
  KUO14_08475 [QXL80620.1]
GH38
  KUO14_08015 [QXL80531.1]
GH63
  KUO14_00300 (YgjK) [QXL81720.1]
GH65
  KUO14_13195 [QXL81507.1]
  KUO14_04000 [QXL82380.1]
GH73
  KUO14_00915 [QXL81836.1]
  KUO14_10045 [QXL80911.1]
GH73+CBM50
  KUO14_07280 [QXL80401.1]
GH73+CBM50+CBM50
  KUO14_11090 [QXL81109.1]
GH73+CBM50+CBM50+CBM50+CBM50+CBM50+CBM50
  KUO14_03295 [QXL82248.1]
GH88
  KUO14_09885 [QXL80881.1]
GH92
  KUO14_09795 [QXL80864.1]
GH94
  KUO14_05575 [QXL82656.1]
GH101
  KUO14_08450 [QXL80615.1]
GH105
  KUO14_01615 [QXL81945.1]
GH125
  KUO14_08020 [QXL80532.1]
GH126
  KUO14_03635 [QXL82312.1]
GH136
  KUO14_09855 [QXL80875.1]
GH154
  KUO14_09890 [QXL80882.1]
GH170
  KUO14_07045 [QXL82925.1]
  KUO14_03420 [QXL82272.1]
  KUO14_10390 [QXL80974.1]
GHnc
  KUO14_01900 [QXL82963.1]
  KUO14_06715 (EnpA) [QXL82864.1]
GT2
  KUO14_10640 [QXL81020.1]
  KUO14_09575 [QXL80821.1]
  KUO14_09625 [QXL80831.1]
  KUO14_09680 [QXL80842.1]
  KUO14_09690 [QXL80844.1]
  KUO14_09600 [QXL80826.1]
  KUO14_03650 [QXL82315.1]
  KUO14_12135 [QXL81305.1]
  KUO14_09655 [QXL80837.1]
GT2+GT2
  KUO14_10635 [QXL81019.1]
  KUO14_09620 [QXL80830.1]
GT4
  KUO14_12030 (BgsB) [QXL81291.1]
  KUO14_12035 (BgsA) [QXL81292.1]
GT8
  KUO14_08500 [QXL80625.1]
  KUO14_08505 [QXL80626.1]
GT26
  KUO14_05260 [QXL82595.1]
GT28
  KUO14_04305 (MurG) [QXL82436.1]
GT51
  KUO14_08170 [QXL80561.1]
  KUO14_05135 [QXL82572.1]
  KUO14_02735 [QXL82138.1]
GT119
  KUO14_10490 [QXL80992.1]
  KUO14_05855 [QXL82707.1]
  KUO14_10685 [QXL81029.1]
  KUO14_05860 [QXL82708.1]
GTnc
  KUO14_09685 [QXL80843.1]
PL12
  KUO14_02460 (fragment) [QXL82971.1]
CE4
  KUO14_08535 [QXL80632.1]
CE7
  KUO14_05560 [QXL82653.1]
CE9
  KUO14_05940 (NagA) [QXL82722.1]
  KUO14_12675 (NagA) [QXL81410.1]
AA10
  KUO14_13610 [QXL81586.1]
  KUO14_01320 [QXL81887.1]
CBM32+PL8
  KUO14_12620 [QXL81399.1]
CBM34+GH13
  KUO14_06090 [QXL82747.1]
CBM50
  KUO14_10610 [QXL81014.1]
  KUO14_06650 [QXL82851.1]
  KUO14_07100 [QXL82935.1]
  KUO14_01680 [QXL81957.1]
  KUO14_06720 [QXL82865.1]